Pathway: Biotin metabolism - Halostagnicola larsenii
KEGG pathway hlr00780
Organism: Halostagnicola larsenii (Prokaryotes > Archaea > Methanobacteriota > Halostagnicola)
Derived from the reference map by orthology, which does not show that the pathway is active here.
Class: Metabolism > Metabolism of cofactors and vitamins

Biotin (vitamin H or vitamin B7) is the essential cofactor of biotin-dependent carboxylases, such as pyruvate carboxylase and acetyl-CoA carboxylase. Mammals cannot synthesize biotin, while in bacteria, fungi, and plants it is synthesized from pimelate thioester through different pathways. In E. coli and many organisms, pimelate thioester is derived from malonyl-ACP. The pathway starts with the methylation to malonyl-ACP methyl ester, followed by the fatty acid chain elongation cycle to form pimeloyl-ACP methyl ester, which is then demethylated to form pimeloyl-ACP. Pimeloyl-ACP is converted to biotin through the final four steps in the biotin bicyclic ring assembly, which are conserved among biotin-producing organisms. In B. subtilis, biotin is derived from pimeloyl-ACP formed by oxidative cleavage of long-chain acyl-ACPs. Some bacteria synthesize biotin from pimeloyl-CoA derived from pimelate. Biotin is covalently attached to biotin-dependent carboxylase by biotin protein ligase, also known as holocarboxylase synthase in mammals, to form an active holocarboxylase. After degradation of the biotinylated carboxylase into biocytin, it is further degraded by biotinidase to release free biotin, which is recycled in holocarboxylase synthesis. Biotin is catabolized by beta-oxidation of the valeric acid side chain or oxidation of sulfur in the heterocyclic ring.

Biotin biosynthesis, BioU pathway, pimeloyl-ACP/CoA => biotin (module M00950, complete in this genome)
1. Pimeloyl-[acyl-carrier protein] => 8-Amino-7-oxononanoate. Pimeloyl-[acyl-carrier protein] + L-Alanine <=> 8-Amino-7-oxononanoate + Acyl-carrier protein + CO2 (R10124, EC 2.3.1.47). Catalysed by 8-amino-7-oxononanoate synthase: HALLA_15160.
2. New starting compound: Pimeloyl-CoA => 8-Amino-7-oxononanoate. Pimeloyl-CoA + L-Alanine <=> 8-Amino-7-oxononanoate + CoA + CO2 (R03210, EC 2.3.1.47). Catalysed by 8-amino-7-oxononanoate synthase: HALLA_15160.
3. 8-Amino-7-oxononanoate => 8-Amino-7-(carboxyamino)nonanoate. 8-Amino-7-oxononanoate + Protein lysine + CO2 <=> 8-Amino-7-(carboxyamino)nonanoate + [Protein]-(S)-2-amino-6-oxohexanoate (R12935, EC 2.6.1.121). Catalysed by 8-amino-7-oxononanoate carboxylating dehydrogenase: HALLA_13585.
4. 8-Amino-7-(carboxyamino)nonanoate => Dethiobiotin. 8-Amino-7-(carboxyamino)nonanoate + ATP <=> Dethiobiotin + ADP + Orthophosphate (R12934, EC 6.3.3.3). Catalysed by dethiobiotin synthetase: HALLA_15155.
5. Dethiobiotin => Biotin. Dethiobiotin + Sulfur donor + 2 S-Adenosyl-L-methionine + 2 e- + 2 H+ <=> Biotin + 2 L-Methionine + 2 5'-Deoxyadenosine (R01078, EC 2.8.1.6). Catalysed by biotin synthase: HALLA_13580.

Further reactions
- 3-Ketoglutaryl-[acp] methyl ester => 3-Hydroxyglutaryl-[acp] methyl ester. 3-Ketoglutaryl-[acp] methyl ester + NADPH + H+ <=> 3-Hydroxyglutaryl-[acp] methyl ester + NADP+ (R10116, EC 1.1.1.100). Catalysed by 3-oxoacyl-[acyl-carrier protein] reductase: HALLA_01960, HALLA_15265, HALLA_17100, HALLA_17605.
- 3-Ketopimeloyl-[acp] methyl ester => 3-Hydroxypimeloyl-[acp] methyl ester. 3-Ketopimeloyl-[acp] methyl ester + NADPH + H+ <=> 3-Hydroxypimeloyl-[acp] methyl ester + NADP+ (R10120, EC 1.1.1.100). Catalysed by 3-oxoacyl-[acyl-carrier protein] reductase: HALLA_01960, HALLA_15265, HALLA_17100, HALLA_17605.
- 7,8-Diaminononanoate => Dethiobiotin. ATP + 7,8-Diaminononanoate + CO2 <=> ADP + Orthophosphate + Dethiobiotin (R03182, EC 6.3.3.3). Catalysed by dethiobiotin synthetase: HALLA_15155.
- Biotin => Biotinyl-5'-AMP. ATP + Biotin <=> Diphosphate + Biotinyl-5'-AMP (R01074, EC 6.3.4.15). Catalysed by BirA family transcriptional regulator, biotin operon repressor / biotin---[acetyl-CoA-carboxylase] ligase: HALLA_15635.
- Biotinyl-5'-AMP => Holo-[carboxylase]. Biotinyl-5'-AMP + Apo-[carboxylase] <=> AMP + Holo-[carboxylase] (R05145, EC 6.3.4.15). Catalysed by BirA family transcriptional regulator, biotin operon repressor / biotin---[acetyl-CoA-carboxylase] ligase: HALLA_15635.

Compounds on the reference map, across all species
L-Lysine; Urea; Biotin; 7,8-Diaminononanoate; Pimeloyl-CoA; 8-Amino-7-oxononanoate; Malonyl-[acyl-carrier protein]; Biotinyl-CoA; Dethiobiotin; Pimelate; Biocytin; Biotinyl-5'-AMP; Holo-[carboxylase]; Malonyl-[acp] methyl ester; Pimeloyl-[acyl-carrier protein]; Pimeloyl-[acyl-carrier protein] methyl ester; 3-Ketoglutaryl-[acp] methyl ester; 3-Hydroxyglutaryl-[acp] methyl ester; Enoylglutaryl-[acp] methyl ester; Glutaryl-[acp] methyl ester; 3-Ketopimeloyl-[acp] methyl ester; 3-Hydroxypimeloyl-[acp] methyl ester; Enoylpimeloyl-[acp] methyl ester; Bisnorbiotin; Tetranorbiotin; Biotin sulfoxide; Biotin sulfone; Long-chain acyl-[acyl-carrier protein]; 8-Amino-7-(carboxyamino)nonanoate

Modules complete in this genome
- Biotin biosynthesis, BioU pathway, pimeloyl-ACP/CoA => biotin (M00950)

Related pathways
- Fatty acid biosynthesis; Lysine degradation
